Carbohydrate-active enzymes of one genome, by CAZy family (locus or protein name [GenBank protein]).
Glycoside Hydrolases (GH) in 94 proteins; GlycosylTransferases (GT) in 37 proteins; Polysaccharide Lyases (PL) in 1 proteins; Carbohydrate Esterases (CE) in 10 proteins; Carbohydrate-Binding Modules (CBM) in 19 proteins

GH1
  WAL19_31890 [BEU19353.1]
  WAL19_35550 [BEU19719.1]
  WAL19_14620 [BEU17626.1]
GH2
  WAL19_07030 [BEU16867.1]
  WAL19_22220 [BEU18386.1]
  WAL19_21490 [BEU18313.1]
  WAL19_31550 [BEU19319.1]
  WAL19_12250 [BEU17389.1]
  WAL19_18100 [BEU17974.1]
  WAL19_14610 [BEU17625.1]
  WAL19_03430 [BEU16507.1]
GH2+CBM6
  WAL19_33780 [BEU19542.1]
GH3
  WAL19_12270 [BEU17391.1]
  WAL19_01770 [BEU16341.1]
  WAL19_21160 [BEU18280.1]
  WAL19_35420 [BEU19706.1]
  WAL19_28020 [BEU18966.1]
  WAL19_35530 [BEU19717.1]
  WAL19_13770 [BEU17541.1]
  WAL19_28130 [BEU18977.1]
  WAL19_12210 [BEU17385.1]
GH5
  WAL19_34670 [BEU19631.1]
  WAL19_34880 [BEU19652.1]
GH13
  WAL19_30210 [BEU19185.1]
  WAL19_26740 [BEU18838.1]
  WAL19_19680 (GlgX) [BEU18132.1]
  WAL19_17910 (MalL) [BEU17955.1]
  WAL19_30380 [BEU19202.1]
  WAL19_32420 (fragment) [BEU19406.1]
  WAL19_33770 [BEU19541.1]
  WAL19_25150 [BEU18679.1]
GH18
  WAL19_31300 [BEU19294.1]
GH24
  WAL19_19130 [BEU18077.1]
GH25
  WAL19_05840 [BEU16748.1]
  WAL19_26560 [BEU18820.1]
  WAL19_05870 [BEU16751.1]
  WAL19_04150 [BEU16579.1]
  WAL19_17100 [BEU17874.1]
GH26
  WAL19_16500 [BEU17814.1]
GH27
  WAL19_16030 (fragment) [BEU17767.1]
GH28
  WAL19_04650 [BEU16629.1]
  WAL19_04640 [BEU16628.1]
  WAL19_22110 [BEU18375.1]
  WAL19_06730 (fragment) [BEU16837.1]
  WAL19_25750 [BEU18739.1]
GH31
  WAL19_04780 [BEU16642.1]
  WAL19_04830 [BEU16647.1]
GH32
  WAL19_01580 [BEU16322.1]
  WAL19_04350 [BEU16599.1]
GH35
  WAL19_22200 [BEU18384.1]
GH36
  WAL19_30980 [BEU19262.1]
  WAL19_18080 [BEU17972.1]
GH43
  WAL19_04660 [BEU16630.1]
  WAL19_12190 (fragment) [BEU17383.1]
  WAL19_31930 [BEU19357.1]
GH43+CBM91
  WAL19_16040 [BEU17768.1]
  WAL19_22740 [BEU18438.1]
  WAL19_12530 [BEU17417.1]
GH51
  WAL19_22100 (AbfB) [BEU18374.1]
GH53
  WAL19_04700 [BEU16634.1]
  WAL19_11970 [BEU17361.1]
GH53+CBM61
  WAL19_30630 [BEU19227.1]
GH65
  WAL19_23330 [BEU18497.1]
  WAL19_23340 [BEU18498.1]
GH77
  WAL19_33530 (Malq_2) [BEU19517.1]
  WAL19_11750 (Malq_1) [BEU17339.1]
GH78
  WAL19_12280 [BEU17392.1]
  WAL19_34340 [BEU19598.1]
  WAL19_34310 [BEU19595.1]
  WAL19_14640 [BEU17628.1]
GH94
  WAL19_33470 [BEU19511.1]
  WAL19_33960 [BEU19560.1]
GH105
  WAL19_24270 [BEU18591.1]
  WAL19_22140 (YesR) [BEU18378.1]
GH106
  WAL19_31900 [BEU19354.1]
GH112
  WAL19_22120 (Gnpa_1) [BEU18376.1]
  WAL19_27410 (Gnpa_2) [BEU18905.1]
GH113
  WAL19_33830 [BEU19547.1]
GH115
  WAL19_26130 (fragment) [BEU18777.1]
GH116
  WAL19_01540 [BEU16318.1]
  WAL19_17920 [BEU17956.1]
GH130
  WAL19_30900 [BEU19254.1]
  WAL19_30910 [BEU19255.1]
GH136
  WAL19_27360 [BEU18900.1]
GH137
  WAL19_34400 [BEU19604.1]
GH166
  WAL19_04450 [BEU16609.1]
  WAL19_17880 (fragment) [BEU17952.1]
GH190
  WAL19_14010 (SleC) [BEU17565.1]
GT2
  WAL19_06000 (RfbN) [BEU16764.1]
  WAL19_25840 [BEU18748.1]
  WAL19_05590 [BEU16723.1]
  WAL19_18990 [BEU18063.1]
  WAL19_05550 [BEU16719.1]
  WAL19_24630 [BEU18627.1]
  WAL19_04960 [BEU16660.1]
  WAL19_05700 [BEU16734.1]
  WAL19_24000 [BEU18564.1]
  WAL19_05580 [BEU16722.1]
  WAL19_05620 [BEU16726.1]
  WAL19_05030 (fragment) [BEU16667.1]
  WAL19_05960 [BEU16760.1]
  WAL19_05970 [BEU16761.1]
  WAL19_07190 [BEU16883.1]
  WAL19_04920 [BEU16656.1]
  WAL19_05930 (fragment) [BEU16757.1]
  WAL19_05760 [BEU16740.1]
GT2+GT2
  WAL19_05940 [BEU16758.1]
GT4
  WAL19_05020 [BEU16666.1]
  WAL19_05170 [BEU16681.1]
  WAL19_05010 [BEU16665.1]
  WAL19_05140 (WlbE) [BEU16678.1]
GT5
  WAL19_25910 (GlgA) [BEU18755.1]
GT28
  WAL19_26730 [BEU18837.1]
  WAL19_34530 [BEU19617.1]
GT35
  WAL19_33580 (GlgP) [BEU19522.1]
  WAL19_30750 [BEU19239.1]
GT39
  WAL19_11150 [BEU17279.1]
GT51
  WAL19_16380 [BEU17802.1]
GT100
  WAL19_05680 [BEU16732.1]
GT119
  WAL19_11460 [BEU17310.1]
  WAL19_18480 [BEU18012.1]
  WAL19_17390 (RodA) [BEU17903.1]
  WAL19_23480 (SpovE) [BEU18512.1]
GT122
  WAL19_05000 [BEU16664.1]
GTnc
  WAL19_05730 (PseG) [BEU16737.1]
CE2
  WAL19_33820 [BEU19546.1]
CE4
  WAL19_24520 [BEU18616.1]
  WAL19_22620 [BEU18426.1]
  WAL19_06090 (PdaA) [BEU16773.1]
CE8
  WAL19_26440 (fragment) [BEU18808.1]
CE9
  WAL19_04410 (Naga_1) [BEU16605.1]
  WAL19_33870 (Naga_2) [BEU19551.1]
CE12
  WAL19_22130 [BEU18377.1]
  WAL19_26170 (RhgT) [BEU18781.1]
CE17
  WAL19_30890 [BEU19253.1]
CBM34+GH13
  WAL19_35140 [BEU19678.1]
  WAL19_35710 [BEU19735.1]
  WAL19_14400 [BEU17604.1]
CBM48+GH13
  WAL19_19590 (Glgb_2) [BEU18123.1]
CBM50
  WAL19_33230 [BEU19487.1]
  WAL19_30490 [BEU19213.1]
  WAL19_30000 [BEU19164.1]
CBM50+CBM50
  WAL19_31370 [BEU19301.1]
CBMnc+CBMnc+GH53+CBM61+CBM50
  WAL19_20690 [BEU18233.1]
CBMnc+CBMnc+PL9+CBM50
  WAL19_33500 [BEU19514.1]
CBMnc+GH13
  WAL19_01810 (Glgb_1) [BEU16345.1]

This is Waltera intestinalis 19YCFAH0.3Co2.